Organism: Zostera marina
Source: MapMan bin assignment (PLAZA 5.0)

Catalytic component NAA10 (1):
Zosma03g16140

Auxiliary component NAA15 (1):
Zosma04g07080

MapMan bin: Protein modification > acetylation > NatA N-terminal acetylase complex
Identifier: 18.2.1
Parent bin: Protein modification > acetylation
Child terms with annotated genes: Protein modification > acetylation > NatA N-terminal acetylase complex > catalytic component NAA10 (1); Protein modification > acetylation > NatA N-terminal acetylase complex > auxiliary component NAA15 (1)
